Propanoate degradation in Pilimelia anulata

Class: Organic acid metabolism. Proteins placed by automatic annotation (unreviewed entries).

Member: aconitate hydratase (EC 4.2.1.3). Genes: acnA (GCM10010123_08910, A0A8J3F6M1)
  citrate = D-threo-isocitrate [RHEA:10336]
Member: methylisocitrate lyase (EC 4.1.3.30). Genes: prpB (GCM10010123_37440, A0A8J3BE80)
  (2S,3R)-3-hydroxybutane-1,2,3-tricarboxylate = pyruvate + succinate [RHEA:16809]
Member: 3-isopropylmalate dehydratase (EC 4.2.1.33). Genes: leuC (GCM10010123_05840, A0A8J3AZJ6)
  (2R,3S)-3-isopropylmalate = (2S)-2-isopropylmalate [RHEA:32287]
